Polypeptide chain elongation in Desulfatibacillum alkenivorans DSM 16219

Class: Protein biosynthesis. Proteins placed by automatic annotation (unreviewed entries).

Other members. Genes: efp (SAMN02745216_00871, A0A1M6FNI7)
